# Glutathione metabolism - Rattus norvegicus (rat)
KEGG pathway rno00480
Organism: Rattus norvegicus (rat) (Eukaryotes > Animals > Mammals > Rodents)
Projected from a reference pathway through KEGG orthologs, so not all of it need apply to this organism.
Class: Metabolism > Metabolism of other amino acids

## Glutathione biosynthesis, glutamate => glutathione (module M00118, complete in this genome)
(1) L-Glutamate => gamma-L-Glutamyl-L-cysteine. ATP + L-Glutamate + L-Cysteine <=> ADP + Orthophosphate + gamma-L-Glutamyl-L-cysteine (R00894, EC 6.3.2.2). Catalysed by glutamate---cysteine ligase catalytic subunit: Gclc (25283); glutamate---cysteine ligase regulatory subunit: Gclm (29739).
(2) gamma-L-Glutamyl-L-cysteine => Glutathione. ATP + gamma-L-Glutamyl-L-cysteine + Glycine <=> ADP + Orthophosphate + Glutathione (R00497, EC 6.3.2.3). Catalysed by glutathione synthase: Gss (25458).

## Further reactions
gamma-L-Glutamyl-L-cysteine => L-Cysteine + 5-Oxoproline. gamma-L-Glutamyl-L-cysteine <=> 5-Oxoproline + L-Cysteine (R02743, EC 4.3.2.9). Catalysed by gamma-glutamylcyclotransferase: Ggct (362368).
5-Oxoproline => L-Glutamate. ATP + 5-Oxoproline + 2 H2O <=> ADP + Orthophosphate + L-Glutamate (R00251, EC 3.5.2.9). Catalysed by 5-oxoprolinase (ATP-hydrolysing): Oplah (116684).
NADPH + Glutathione disulfide => NADP+ + Glutathione. 2 Glutathione + NADP+ <=> Glutathione disulfide + NADPH + H+ (R00115, EC 1.8.1.7). Catalysed by glutathione reductase (NADPH): Gsr (116686).
Glutathione => Glutathione disulfide. Hydrogen peroxide + 2 Glutathione <=> Glutathione disulfide + 2 H2O (R00274, EC 1.11.1.9). Catalysed by glutathione peroxidase: Gpx5 (113919), Gpx1 (24404), Gpx6 (259233), Gpx2 (29326), Gpx8 (294744), Gpx7 (298376), Gpx3 (64317).
Glutathione => Cys-Gly + L-Glutamate. Glutathione + H2O <=> Cys-Gly + L-Glutamate (R00494, EC 3.4.19.13). Catalysed by gamma-glutamyltranspeptidase / glutathione hydrolase: Ggt7 (156275), Ggt6 (408206); gamma-glutamyltranspeptidase / glutathione hydrolase / leukotriene-C4 hydrolase: Ggt1 (116568), Ggt5 (29566).
Cys-Gly => Glycine + L-Cysteine. Cys-Gly + H2O <=> L-Cysteine + Glycine (R00899, EC 3.4.11.1, 3.4.11.2). Catalysed by aminopeptidase N: Anpep (81641); cytosol aminopeptidase: Lap3 (289668).
Glutathione + L-Amino acid => (5-L-Glutamyl)-L-amino acid + Cys-Gly. Glutathione + L-Amino acid <=> Cys-Gly + (5-L-Glutamyl)-L-amino acid (R01262, EC 2.3.2.2). Catalysed by gamma-glutamyltranspeptidase / glutathione hydrolase: Ggt7, Ggt6; gamma-glutamyltranspeptidase / glutathione hydrolase / leukotriene-C4 hydrolase: Ggt1, Ggt5.
(5-L-Glutamyl)-L-amino acid <=> 5-Oxoproline + L-Amino acid (R03749, EC 4.3.2.9). Catalysed by gamma-glutamylcyclotransferase: Ggct.
Glutathione => Glutathione disulfide. Insulin + 2 Glutathione <=> Reduced insulin + Glutathione disulfide (R02824, EC 1.8.4.2). Catalysed by protein-disulfide reductase (glutathione): Txndc12 (298370).
Glutathione => Glutathione disulfide. Lipid hydroperoxide + 2 Glutathione <=> Lipid + Glutathione disulfide + 2 H2O (R03167, EC 1.11.1.12). Catalysed by phospholipid-hydroperoxide glutathione peroxidase: Gpx4 (29328).
RX + Glutathione => R-S-Glutathione. RX + Glutathione <=> Halide + R-S-Glutathione (R03522, EC 2.5.1.18). Catalysed by glutathione S-transferase: Gsto1 (114846), Mgst1 (171341), Gsta1 (24421), Gsta2 (24422), Gstm1 (24423), Gstm2 (24424), Gstt1 (25260), Mgst3 (289197), Gstt2 (29487), Mgst2 (295037), Gstm5l (295362), Gsta4 (300850), Gsto2 (309465), Gsta3l1 (363205), Gsta5 (494499), Gsta3 (494500), Mgst3l1 (498340), Gstt3 (499422), Gstm6 (499688), Gstm4 (499689), Gsta6 (501110), Gstm3 (57298), Gstm5 (64352), Gstt4 (686922), Gstm7 (81869); prostaglandin-H2 D-isomerase / glutathione transferase: Hpgds (58962); glutathione S-transferase kappa 1: Gstk1 (297029); glutathione S-transferase P: 100911464, Gstp1 (24426), Gstp3 (293656); glutathione transferase: Lancl1 (114515).
R-S-Glutathione => R-S-Cysteinylglycine + L-Glutamate. R-S-Glutathione + H2O <=> R-S-Cysteinylglycine + L-Glutamate (R03916, EC 2.3.2.2). Catalysed by gamma-glutamyltranspeptidase / glutathione hydrolase: Ggt7, Ggt6; gamma-glutamyltranspeptidase / glutathione hydrolase / leukotriene-C4 hydrolase: Ggt1, Ggt5.
R-S-Cysteinylglycine => S-Substituted L-cysteine + Glycine. R-S-Cysteinylglycine + H2O <=> S-Substituted L-cysteine + Glycine (R04951, EC 3.4.11.1, 3.4.11.2). Catalysed by aminopeptidase N: Anpep; cytosol aminopeptidase: Lap3.
S-Substituted L-cysteine + Acetyl-CoA => S-Substituted N-acetyl-L-cysteine. Acetyl-CoA + S-Substituted L-cysteine <=> CoA + S-Substituted N-acetyl-L-cysteine (R04950, EC 2.3.1.80). Catalysed by N-acetyltransferase 8: Nat8f4 (102549803), Nat8f3 (113892), Nat8f5 (114020), Nat8f2 (500237), Nat8f1 (59300), Nat8 (64570).
Glutathione => Glutathione disulfide. Protein dithiol + Glutathione disulfide <=> Protein disulfide + 2 Glutathione (R03915, EC 1.8.4.2). Catalysed by protein-disulfide reductase (glutathione): Txndc12.
Glutathione <=> Cys-Gly + 5-Oxoproline (R11861, EC 4.3.2.7). Catalysed by glutathione-specific gamma-glutamylcyclotransferase: Chac2 (360994), Chac1 (362196).
Glutathione => Glutathione disulfide. 2 Glutathione + ROOH <=> Glutathione disulfide + H2O + ROH (R12578, EC 1.11.1.27). Catalysed by peroxiredoxin 6: Prdx6 (94167).
Spermidine => Spermine. S-Adenosylmethioninamine + Spermidine <=> 5'-Methylthioadenosine + Spermine (R02869, EC 2.5.1.22). Catalysed by spermine synthase: Sms (363469), Smsl1 (498273).
Tryparedoxin => Tryparedoxin disulfide. 2'-Deoxyribonucleoside diphosphate + Tryparedoxin disulfide + H2O <=> Ribonucleoside diphosphate + Tryparedoxin (R08363, EC 1.17.4.1). Catalysed by ribonucleoside-diphosphate reductase subunit M1: Rrm1 (685579); ribonucleoside-diphosphate reductase subunit M2: Rrm2l1 (100359539), Rrm2b (299976), Rrm2 (362720).
Trypanothione => Trypanothione disulfide. 2'-Deoxyribonucleoside diphosphate + Trypanothione disulfide + H2O <=> Ribonucleoside diphosphate + Trypanothione (R08364, EC 1.17.4.1). Catalysed by ribonucleoside-diphosphate reductase subunit M1: Rrm1; ribonucleoside-diphosphate reductase subunit M2: Rrm2l1, Rrm2b, Rrm2.
NADP+ => NADPH. Isocitrate + NADP+ <=> 2-Oxoglutarate + CO2 + NADPH + H+ (R00267, EC 1.1.1.42). Catalysed by isocitrate dehydrogenase: Idh1 (24479), Idh2 (361596).
NADP+ => NADPH. 6-Phospho-D-gluconate + NADP+ <=> D-Ribulose 5-phosphate + CO2 + NADPH + H+ (R01528, EC 1.1.1.44). Catalysed by 6-phosphogluconate dehydrogenase: Pgd (100360180).
NADP+ => NADPH. beta-D-Glucose 6-phosphate + NADP+ <=> D-Glucono-1,5-lactone 6-phosphate + NADPH + H+ (R02736, EC 1.1.1.363, 1.1.1.49). Catalysed by glucose-6-phosphate 1-dehydrogenase: G6pd (24377).
L-Ornithine => Putrescine. L-Ornithine <=> Putrescine + CO2 (R00670, EC 4.1.1.17). Catalysed by ornithine decarboxylase: Odc1 (24609), Ldc1 (297899).
Putrescine => Spermidine. S-Adenosylmethioninamine + Putrescine <=> 5'-Methylthioadenosine + Spermidine (R01920, EC 2.5.1.16). Catalysed by spermidine synthase: 120101528, Srm (84596).
Cadaverine => Aminopropylcadaverine. S-Adenosylmethioninamine + Cadaverine <=> 5'-Methylthioadenosine + Aminopropylcadaverine (R08359, EC 2.5.1.16). Catalysed by spermidine synthase: 120101528, Srm.

## Compounds on the reference map, across all species
NADPH; NADP+; Acetyl-CoA; L-Glutamate; Glycine; Glutathione; Ascorbate; L-Ornithine; L-Cysteine; Glutathione disulfide; Putrescine; L-Amino acid; Spermidine; gamma-L-Glutamyl-L-cysteine; Spermine; RX; Cys-Gly; Cadaverine; 5-Oxoproline; Trypanothione; R-S-Glutathione; Trypanothione disulfide; Bis-gamma-glutamylcystine; (5-L-Glutamyl)-L-amino acid; Dehydroascorbate; S-Substituted L-cysteine; S-Substituted N-acetyl-L-cysteine; R-S-Cysteinylglycine; Glutathionylspermidine; Glutathionylspermine; Bis(glutathionyl)spermine; Bis(glutathionyl)spermine disulfide; Aminopropylcadaverine; Glutathionylaminopropylcadaverine; Homotrypanothione; Homotrypanothione disulfide; Tryparedoxin; Tryparedoxin disulfide

## Modules complete in this genome
Glutathione biosynthesis, glutamate => glutathione (M00118)

## Related pathways
Arginine biosynthesis; Alanine, aspartate and glutamate metabolism; Cysteine and methionine metabolism; Taurine and hypotaurine metabolism

## References
Josch C et al. Identification of cytosolic leucyl aminopeptidase (EC 3.4.11.1) as the major cysteinylglycine-hydrolysing activity in rat liver. Biol Chem 384:213-8 (2003) doi:10.1515/BC.2003.023
Chu L et al. A 52-kDa leucyl aminopeptidase from treponema denticola is a cysteinylglycinase that mediates the second step of glutathione metabolism. J Biol Chem 283:19351-8 (2008) doi:10.1074/jbc.M801034200
Cappiello M et al. New role for leucyl aminopeptidase in glutathione turnover. Biochem J 378:35-44 (2004) doi:10.1042/BJ20031336
Suzuki H et al. Aminopeptidases A, B, and N and dipeptidase D are the four cysteinylglycinases of Escherichia coli K-12. J Bacteriol 183:1489-90 (2001) doi:10.1128/JB.183.4.1489-1490.2001
Oza SL et al. Trypanothione biosynthesis in Leishmania major. Mol Biochem Parasitol 139:107-16 (2005) doi:10.1016/j.molbiopara.2004.10.004
Oza SL et al. Characterization of recombinant glutathionylspermidine synthetase/amidase from Crithidia fasciculata. Biochem J 364:679-86 (2002) doi:10.1042/BJ20011370
Tetaud E et al. Cloning and characterization of the two enzymes responsible for trypanothione biosynthesis in Crithidia fasciculata. J Biol Chem 273:19383-90 (1998) PMID:9677355
Ariyanayagam MR et al. Bis(glutathionyl)spermine and other novel trypanothione analogues in Trypanosoma cruzi. J Biol Chem 278:27612-9 (2003) doi:10.1074/jbc.M302750200
Oza SL et al. Properties of trypanothione synthetase from Trypanosoma brucei. Mol Biochem Parasitol 131:25-33 (2003) doi:10.1016/S0166-6851(03)00176-2
Oza SL et al. A single enzyme catalyses formation of Trypanothione from glutathione and spermidine in Trypanosoma cruzi. J Biol Chem 277:35853-61 (2002) doi:10.1074/jbc.M204403200
Comini M et al. Trypanothione synthesis in crithidia revisited. J Biol Chem 280:6850-60 (2005) doi:10.1074/jbc.M404486200
Hunter KJ et al. Identification and biosynthesis of N1,N9-bis(glutathionyl)aminopropylcadaverine (homotrypanothione) in Trypanosoma cruzi. Eur J Biochem 226:1019-27 (1994) PMID:7813456
Krauth-Siegel RL et al. The parasite-specific trypanothione metabolism of trypanosoma and leishmania. Biol Chem 384:539-49 (2003) doi:10.1515/BC.2003.062
Krauth-Siegel RL and Comini MA. Redox control in trypanosomatids, parasitic protozoa with trypanothione-based thiol metabolism. Biochim Biophys Acta 1780:1236-48 (2008) doi:10.1016/j.bbagen.2008.03.006
Krauth-Siegel RL and Ludemann H. Reduction of dehydroascorbate by trypanothione. Mol Biochem Parasitol 80:203-8 (1996) PMID:8892297
Dormeyer M et al. Trypanothione-dependent synthesis of deoxyribonucleotides by Trypanosoma brucei ribonucleotide reductase. J Biol Chem 276:10602-6 (2001) doi:10.1074/jbc.M010352200
Schmidt H and Krauth-Siegel RL. Functional and physicochemical characterization of the thioredoxin system in Trypanosoma brucei. J Biol Chem 278:46329-36 (2003) doi:10.1074/jbc.M305338200
Tetaud E and Fairlamb AH. Cloning, expression and reconstitution of the trypanothione-dependent peroxidase system of Crithidia fasciculata. Mol Biochem Parasitol 96:111-23 (1998) PMID:9851611
Castro H et al. Complementary antioxidant defense by cytoplasmic and mitochondrial peroxiredoxins in Leishmania infantum. Free Radic Biol Med 33:1552-62 (2002) doi:10.1016/S0891-5849(02)01089-4
Wilkinson SR et al. Distinct mitochondrial and cytosolic enzymes mediate trypanothione-dependent peroxide metabolism in Trypanosoma cruzi. J Biol Chem 275:8220-5 (2000) doi:10.1074/jbc.275.11.8220
Konig J and Fairlamb AH. A comparative study of type I and type II tryparedoxin peroxidases in Leishmania major. FEBS J 274:5643-58 (2007) doi:10.1111/j.1742-4658.2007.06087.x
Hillebrand H et al. A second class of peroxidases linked to the trypanothione metabolism. J Biol Chem 278:6809-15 (2003) doi:10.1074/jbc.M210392200
Soksawatmaekhin W et al. Excretion and uptake of cadaverine by CadB and its physiological functions in Escherichia coli. Mol Microbiol 51:1401-12 (2004) doi:10.1046/j.1365-2958.2003.03913.x
Pegg AE et al. Specificity of mammalian spermidine synthase and spermine synthase. Biochem J 197:315-20 (1981) PMID:6798961
